Prephenate biosynthesis in Maioricimonas rarisocia

Class: Metabolic intermediate biosynthesis. Proteins placed by automatic annotation (unreviewed entries).

Sub-pathway: prephenate from chorismate
Step 1 of 1: chorismate mutase (EC 5.4.99.5); prephenate dehydratase (EC 4.2.1.51). Genes: pheA (Mal4_33500, A0A517Z960)
  chorismate = prephenate [RHEA:13897]
  prephenate + H(+) = 3-phenylpyruvate + CO2 + H2O [RHEA:21648]
